Organism: Solanum tuberosum
Source: MapMan bin assignment (PLAZA 5.0)

Isoflavone synthase (1):
- LOC102578634 (cytochrome P450 93A2-like)

2-hydroxyisoflavanone dehydratase (1):
LOC102586757

MapMan bin: Secondary metabolism > phenolics > flavonoid biosynthesis > isoflavonoids
Identifier: 9.2.2.9
Parent bin: Secondary metabolism > phenolics > flavonoid biosynthesis
Child terms with annotated genes: Secondary metabolism > phenolics > flavonoid biosynthesis > isoflavonoids > isoflavone synthase (1); Secondary metabolism > phenolics > flavonoid biosynthesis > isoflavonoids > 2-hydroxyisoflavanone dehydratase (1)
